Staphyloxanthin biosynthesis in Nocardioides anomalus

Class: Carotenoid biosynthesis. Proteins placed by automatic annotation (unreviewed entries).

Other members. Genes: G5V58_13850 (A0A6G6WF80)
